Organism: Marispirochaeta aestuarii. Proteins placed by automatic annotation (unreviewed entries).

Sub-pathway: L-leucine from 3-methyl-2-oxobutanoate
Step 1 of 4: 2-isopropylmalate synthase (EC 2.3.3.13). Genes: leuA (B4O97_13700, A0A1Y1RX92)
  3-methyl-2-oxobutanoate + acetyl-CoA + H2O = (2S)-2-isopropylmalate + CoA + H(+) [RHEA:21524]
Step 2 of 4: 3-isopropylmalate dehydratase (EC 4.2.1.33). Genes: B4O97_16875 (A0A1Y1RV53), leuC (B4O97_09550, A0A1Y1RYC3), leuD (B4O97_09545, A0A1Y1RZD8), B4O97_05660 (A0A1Y1S0A1), leuC (B4O97_05665, A0A1Y1S1Q2)
  (2R,3S)-3-isopropylmalate = (2S)-2-isopropylmalate [RHEA:32287]
Step 3 of 4: 3-isopropylmalate dehydrogenase (EC 1.1.1.85). Genes: leuB (B4O97_10900, A0A1Y1RWZ4)
  (2R,3S)-3-isopropylmalate + NAD(+) = 4-methyl-2-oxopentanoate + CO2 + NADH [RHEA:32271]
Step 4 of 4: branched-chain-amino-acid transaminase (EC 2.6.1.42). Genes: B4O97_07555 (A0A1Y1RZ65)
  L-isoleucine + 2-oxoglutarate = (S)-3-methyl-2-oxopentanoate + L-glutamate [RHEA:24801]
  L-leucine + 2-oxoglutarate = 4-methyl-2-oxopentanoate + L-glutamate [RHEA:18321]
  L-valine + 2-oxoglutarate = 3-methyl-2-oxobutanoate + L-glutamate [RHEA:24813]

Pathway: L-leucine biosynthesis (amino-acid biosynthesis) in Marispirochaeta aestuarii.
